Pathway: SNARE interactions in vesicular transport - Anopheles arabiensis
KEGG pathway aara04130
Organism: Anopheles arabiensis (Eukaryotes > Animals > Insects > Diptera)
Derived from the reference map by orthology, which does not show that the pathway is active here.
Class: Genetic Information Processing > Folding, sorting and degradation

## Interactions and regulation (reference wiring, genes placed by orthology)
Syb/120898745 [VAMP2] activates Syx1A.
Ykt6 activates the complex of Vti1b/Vti1a + 120894639 [STX8] + Syx7.
Bet1 activates the complex of Sec22 + Membrin + Syx5.
Sec22 activates the complex of Sec20 + Use1 + Syx18.

## Genes
Syx1A (120908880): syntaxin-1A isoform X1 [K04560]
Syx7 (120897090): syntaxin-7 [K08488]
Syx16 (120906088): syntaxin-16 [K08489]
Syx5 (120904915): syntaxin-5 [K08490]
Syx17 (120895829): syntaxin-17 [K08491]
Syx18 (120900197): syntaxin-18 [K08492]
Vti1b (120895138): uncharacterized protein LOC120895138 [K08493]
Vti1a (120900033): vesicle transport through interaction with t-SNAREs homolog 1A [K08493]
Gos28 (120896748): Golgi SNAP receptor complex member 1 [K08495]
Membrin (120905031): probable Golgi SNAP receptor complex member 2 [K08496]
Sec20 (120905884): vesicle transport protein SEC20 [K08497]
120894339: syntaxin-6 [K08498]
120894639: syntaxin-8 [K08501]
Bet1 (120900932): BET1 homolog [K08504]
Use1 (120894665): vesicle transport protein USE1 [K08507]
120902175: synaptosomal-associated protein 29-like [K08509]
Syb (120893198): vesicle-associated membrane protein 3 isoform X1 [K13504]
120898745: vesicle-associated membrane protein 2 isoform X1 [K13504]
Vamp7 (120905806): vesicle-associated membrane protein 7 [K08515]
Ykt6 (120906407): synaptobrevin homolog YKT6 [K08516]
Sec22 (120898054): vesicle-trafficking protein SEC22b-B isoform X1 [K08517]
